Organism: alpha proteobacterium HIMB5, genome GCA_000299095.1 (Alphaproteobacteria); 5 of 9 orthologous groups of one pathway present.

- FolE, GTP cyclohydrolase I (COG0302; EC 3.5.4.16): HIMB5_00008860 (AFS47638.1, 201 aa)
  GTP + H2O = 7,8-dihydroneopterin 3'-triphosphate + formate + H(+)
- FolB, Dihydroneopterin aldolase (COG1539; EC 4.1.2.25): HIMB5_00001700 (AFS46942.1, 141 aa)
  7,8-dihydroneopterin = 6-hydroxymethyl-7,8-dihydropterin + glycolaldehyde
- FolK, 7,8-dihydro-6-hydroxymethylpterin-pyrophosphokinase (COG0801; EC 2.7.6.3): HIMB5_00007170 (AFS47475.1, 170 aa)
  6-hydroxymethyl-7,8-dihydropterin + ATP = (7,8-dihydropterin-6-yl)methyl diphosphate + AMP + H(+)
- FolP, Dihydropteroate synthase (COG0294; EC 2.5.1.15): HIMB5_00010550 (AFS47805.1, 257 aa)
  (7,8-dihydropterin-6-yl)methyl diphosphate + 4-aminobenzoate = 7,8-dihydropteroate + diphosphate
- FolC, Folylpolyglutamate synthase/Dihydrofolate synthase (COG0285; EC 6.3.2.12;EC 6.3.2.17): HIMB5_00011750 (AFS47919.1, 421 aa)
  7,8-dihydropteroate + L-glutamate + ATP = 7,8-dihydrofolate + ADP + phosphate + H(+); (6S)-5,6,7,8-tetrahydrofolyl-(gamma-L-Glu)(n) + L-glutamate + ATP = (6S)-5,6,7,8-tetrahydrofolyl-(gamma-L-Glu)(n+1) + ADP + phosphate + H(+)
Not found in this genome: FolE2 (COG1469), NIF3 (COG0327), PhoA (COG1785), FolA (COG0262)

Pathway or system: Folate biosynthesis.
